Organism: Novosphingobium sediminis. Proteins placed by automatic annotation (unreviewed entries).

Member: D-alanine--D-alanine ligase (EC 6.3.2.4). Genes: ddl (NSE01_09620, A0A512AHF1)
  2 D-alanine + ATP = D-alanyl-D-alanine + ADP + phosphate + H(+) [RHEA:11224]
Member: UDP-N-acetylmuramate dehydrogenase (EC 1.3.1.98). Genes: murB (NSE01_09630, A0A512AHE2)
  UDP-N-acetyl-alpha-D-muramate + NADP(+) = UDP-N-acetyl-3-O-(1-carboxyvinyl)-alpha-D-glucosamine + NADPH + H(+) [RHEA:12248]
Member: glutamate racemase (EC 5.1.1.3). Genes: murI (NSE01_01290, A0A512AF37)
  L-glutamate = D-glutamate [RHEA:12813]
Member: UDP-N-acetylmuramoyl-L-alanine--D-glutamate ligase (EC 6.3.2.9). Genes: murD (NSE01_09670, A0A512AHE1)
  UDP-N-acetyl-alpha-D-muramoyl-L-alanine + D-glutamate + ATP = UDP-N-acetyl-alpha-D-muramoyl-L-alanyl-D-glutamate + ADP + phosphate + H(+) [RHEA:16429]
Member: UDP-N-acetylglucosamine 1-carboxyvinyltransferase (EC 2.5.1.7). Genes: murA (NSE01_14950, A0A512AJ44)
  phosphoenolpyruvate + UDP-N-acetyl-alpha-D-glucosamine = UDP-N-acetyl-3-O-(1-carboxyvinyl)-alpha-D-glucosamine + phosphate [RHEA:18681]
Member: UDP-N-acetylmuramate--L-alanine ligase (EC 6.3.2.8). Genes: murC_1 (NSE01_09640, A0A512AHG6)
  UDP-N-acetyl-alpha-D-muramate + L-alanine + ATP = UDP-N-acetyl-alpha-D-muramoyl-L-alanine + ADP + phosphate + H(+) [RHEA:23372]
Member: UDP-N-acetylmuramoyl-L-alanyl-D-glutamate--2,6-diaminopimelate ligase (EC 6.3.2.13). Genes: murE (NSE01_09700, A0A512AHF2)
  UDP-N-acetyl-alpha-D-muramoyl-L-alanyl-D-glutamate + meso-2,6-diaminopimelate + ATP = UDP-N-acetyl-alpha-D-muramoyl-L-alanyl-gamma-D-glutamyl-meso-2,6-diaminopimelate + ADP + phosphate + H(+) [RHEA:23676]
Member: peptidoglycan glycosyltransferase (EC 2.4.99.28). Genes: mrcA (NSE01_06970, A0A512AGM6), pbpC (NSE01_21510, A0A512AKT5), mrdB (NSE01_24210, A0A512ALJ5), mtgA (NSE01_26430, A0A512AM93)
  [GlcNAc-(1->4)-Mur2Ac(oyl-L-Ala-gamma-D-Glu-L-Lys-D-Ala-D-Ala)](n)-di-trans,octa-cis-undecaprenyl diphosphate + beta-D-GlcNAc-(1->4)-Mur2Ac(oyl-L-Ala-gamma-D-Glu-L-Lys-D-Ala-D-Ala)-di-trans,octa-cis-undecaprenyl diphosphate = [GlcNAc-(1->4)-Mur2Ac(oyl-L-Ala-gamma-D-Glu-L-Lys-D-Ala-D-Ala)](n+1)-di-trans,octa-cis-undecaprenyl diphosphate + di-trans,octa-cis-undecaprenyl diphosphate + H(+) [RHEA:23708]
Member: UDP-N-acetylmuramoyl-tripeptide--D-alanyl-D-alanine ligase (EC 6.3.2.10). Genes: murF (NSE01_09690, A0A512AHJ4)
  D-alanyl-D-alanine + UDP-N-acetyl-alpha-D-muramoyl-L-alanyl-gamma-D-glutamyl-meso-2,6-diaminopimelate + ATP = UDP-N-acetyl-alpha-D-muramoyl-L-alanyl-gamma-D-glutamyl-meso-2,6-diaminopimeloyl-D-alanyl-D-alanine + ADP + phosphate + H(+) [RHEA:28374]
Member: phospho-N-acetylmuramoyl-pentapeptide-transferase (EC 2.7.8.13). Genes: mraY (NSE01_09680, A0A512AHH6)
  UDP-N-acetyl-alpha-D-muramoyl-L-alanyl-gamma-D-glutamyl-meso-2,6-diaminopimeloyl-D-alanyl-D-alanine + di-trans,octa-cis-undecaprenyl phosphate = di-trans,octa-cis-undecaprenyl diphospho-N-acetyl-alpha-D-muramoyl-L-alanyl-D-glutamyl-meso-2,6-diaminopimeloyl-D-alanyl-D-alanine + UMP [RHEA:28386]
Member: undecaprenyldiphospho-muramoylpentapeptide beta-N-acetylglucosaminyltransferase (EC 2.4.1.227). Genes: murG (NSE01_09650, A0A512AHM9)
  di-trans,octa-cis-undecaprenyl diphospho-N-acetyl-alpha-D-muramoyl-L-alanyl-D-glutamyl-meso-2,6-diaminopimeloyl-D-alanyl-D-alanine + UDP-N-acetyl-alpha-D-glucosamine = di-trans,octa-cis-undecaprenyl diphospho-[N-acetyl-alpha-D-glucosaminyl-(1->4)]-N-acetyl-alpha-D-muramoyl-L-alanyl-D-glutamyl-meso-2,6-diaminopimeloyl-D-alanyl-D-alanine + UDP + H(+) [RHEA:31227]
Other members. Genes: NSE01_02650 (A0A512AFL0), NSE01_26210 (A0A512AM44), NSE01_26530 (A0A512AMB3), NSE01_28360 (A0A512AMT5), murJ (NSE01_29400, A0A512AN27)

Pathway: peptidoglycan biosynthesis (cell wall biogenesis) in Novosphingobium sediminis.
